A KEGG organism pathway
Organism: Natrinema sp. J7-2 (Prokaryotes > Archaea > Methanobacteriota > Natrinema)
Derived from the reference map by orthology, which does not show that the pathway is active here.
Only part of this genome's gene assignments is listed here.

[Reactions]
- trans,trans-Farnesyl diphosphate => Presqualene diphosphate. 2 trans,trans-Farnesyl diphosphate <=> Diphosphate + Presqualene diphosphate (R00702, EC 2.5.1.21). Catalysed by farnesyl-diphosphate farnesyltransferase: NJ7G_3653.
- Presqualene diphosphate => Squalene. Presqualene diphosphate + NADPH + H+ <=> Diphosphate + Squalene + NADP+ (R02872, EC 2.5.1.21). Catalysed by farnesyl-diphosphate farnesyltransferase: NJ7G_3653.

This pathway is Steroid biosynthesis - Natrinema sp. J7-2.
KEGG pathway nat00100
Class: Metabolism > Lipid metabolism
